Phosphatidylglycerol biosynthesis in [Mannheimia] succiniciproducens MBEL55E

Class: Phospholipid metabolism. Proteins placed by automatic annotation (unreviewed entries).

Sub-pathway: phosphatidylglycerol from CDP-diacylglycerol
Step 2 of 2: phosphatidylglycerophosphatase (EC 3.1.3.27). Genes: pgpA (MS0973, Q65TY0)
  a 1,2-diacyl-sn-glycero-3-phospho-(1'-sn-glycero-3'-phosphate) + H2O = a 1,2-diacyl-sn-glycero-3-phospho-(1'-sn-glycerol) + phosphate [RHEA:33751]
